Menaquinone biosynthesis in Halobacteroides halobius DSM 5150

Class: Quinol/quinone metabolism. Proteins placed by automatic annotation (unreviewed entries).

Sub-pathway: menaquinol from 1,4-dihydroxy-2-naphthoate
Step 1 of 2: 1,4-dihydroxy-2-naphthoate polyprenyltransferase (EC 2.5.1.74). Genes: menA (Halha_2023, L0K9G1)
  an all-trans-polyprenyl diphosphate + 1,4-dihydroxy-2-naphthoate + H(+) = a 2-demethylmenaquinol + CO2 + diphosphate [RHEA:26478]

Not placed at a step:
Other members. Genes: Halha_0444 (L0K5Z9)
